Inorganic Ion Transport and Metabolism in Streptomyces ossamyceticus NRRL B 3822
Subsystem of EMBL GEMs Streptomyces ossamyceticus NRRL B 3822, a genome-scale metabolic model of Streptomyces ossamyceticus NRRL B 3822. It holds 31 reactions and 22 genes.
The model file names no subsystems; reactions are grouped by the subsystem or pathway that their identifiers have in BiGG, VMH, KEGG or MetaCyc, so a group may be only a fragment of its pathway.

reaction | equation | compartment | EC | gene rule | PMID
Arsenate reductase | Arsenate + 2 Reduced glutathione -> Arsenite + Oxidized glutathione + H2O | cytosol | 1.20.4.1 | WP_055524370.1 | -
Chloride transport out via proton antiport (2:1) (periplasm) | H+ [cytosol] + 2 Chloride [periplasm] -> 2 Chloride [cytosol] + H+ [periplasm] | several | - | WP_055512368.1 | -
Cobalt (Co+2) ABC transporter (periplasm) | ATP [cytosol] + Co2+ [cytosol] + H2O [cytosol] -> ADP [cytosol] + H+ [cytosol] + Phosphate [cytosol] + Co2+ [periplasm] | several | - | WP_055523295.1 | -
Cobalt (Co+2) transport out via proton antiport (periplasm) | Co2+ [cytosol] + H+ [periplasm] -> H+ [cytosol] + Co2+ [periplasm] | several | - | WP_055518575.1 | -
Cuprous Oxidase (Cu+1) | 4 Cu+ + 4 H+ + O2 -> 4 Cu2+ + 2 H2O | periplasm | 1.16.3 | WP_055516087.1 or WP_055521577.1 | -
Glycosyl transferase | Enterochelin + UDPglucose -> H+ + UDP + Enterobactin monoglycosylated | cytosol | - | WP_055521583.1 | -
Glycosyl transferase | UDPglucose + Enterobactin monoglycosylated -> H+ + UDP + Salmochelin-S4 | cytosol | - | WP_055521583.1 | -
FMNH2-dependent monooxygenase | Reduced FMN + Isethionic acid + O2 -> FMN + Glycolaldehyde + H+ + H2O + Sulfite | cytosol | 1.14.14.5 | WP_055512935.1 | -
FMNH2-dependent monooxygenase (methanesulfonate) | Reduced FMN + Methanesulfonate + O2 -> Formaldehyde + FMN + H+ + H2O + Sulfite | cytosol | 1.14.14.5 | WP_055512935.1 | -
FMNH2-dependent monooxygenase (ethanesulfonate) | Ethanesulfonate + Reduced FMN + O2 -> Acetaldehyde + FMN + H+ + H2O + Sulfite | cytosol | - | WP_055512935.1 | -
FMNH2-dependent monooxygenase (butanesulfonate) | Butanesulfonate + Reduced FMN + O2 -> Butanal + FMN + H+ + H2O + Sulfite | cytosol | 1.14.14.5 | WP_055512935.1 | -
FMNH2-dependent monooxygenase (sulfoacetate) | Reduced FMN + O2 + Sulfoacetate -> FMN + Glyoxylate + H+ + H2O + Sulfite | cytosol | - | WP_055512935.1 | -
Iron (II) transport via ABC system (periplasm) | ATP [cytosol] + H2O [cytosol] + Fe2+ [periplasm] -> ADP [cytosol] + Fe2+ [cytosol] + H+ [cytosol] + Phosphate [cytosol] | several | - | WP_055511817.1 or WP_055521073.1 | -
Enterochelin transport (secretion periplasm) | Enterochelin [periplasm] + H+ [periplasm] -> H+ [cytosol] + Enterochelin [extracellular space] | several | - | - | -
Ferroxidase | 4 Fe2+ + 4 H+ + O2 -> 4 Fe3+ + 2 H2O | periplasm | 1.16.3.1 | WP_055516087.1 or WP_055521577.1 | -
Magnesium (Mg+2) ABC transporter (ubtake, periplasm) | ATP [cytosol] + H2O [cytosol] + Magnesium [periplasm] -> ADP [cytosol] + H+ [cytosol] + Magnesium [cytosol] + Phosphate [cytosol] | several | 3.6.3.2 | WP_055516146.1 | -
Manganese (Mn+2) transport out via proton antiport (periplasm) | Mn2+ [cytosol] + H+ [periplasm] -> H+ [cytosol] + Mn2+ [periplasm] | several | - | WP_055518575.1 | -
Sodium proton antiporter (H:NA is 2) (periplasm) | Sodium [cytosol] + 2 H+ [periplasm] -> 2 H+ [cytosol] + Sodium [periplasm] | several | - | WP_055521651.1 | -
Sodium transport out via proton antiport (cytoplasm to periplasm) | Sodium [cytosol] + H+ [periplasm] -> H+ [cytosol] + Sodium [periplasm] | several | - | WP_055514803.1 or WP_055519986.1 | -
Ammonia reversible transport (periplasm) | Ammonium [periplasm] <-> Ammonium [cytosol] | several | - | none (spontaneous) | -
O2 transport via diffusion (periplasm) | O2 [periplasm] <-> O2 [cytosol] | several | - | none (spontaneous) | -
Phosphate reversible transport via symport (periplasm) | H+ [periplasm] + Phosphate [periplasm] <-> H+ [cytosol] + Phosphate [cytosol] | several | - | WP_055519252.1 | -
Salmochelin S4 transport secretion periplasm | H+ [periplasm] + Salmochelin-S4 [periplasm] -> H+ [cytosol] + Salmochelin-S4 [extracellular space] | several | - | - | -
Sulfate transport via ABC system (periplasm) | ATP [cytosol] + H2O [cytosol] + Sulfate [periplasm] -> ADP [cytosol] + H+ [cytosol] + Phosphate [cytosol] + Sulfate [cytosol] | several | 3.6.3.25 | - | -
Zinc (Zn+2) transport out via proton antiport (periplasm) | Zinc [cytosol] + H+ [periplasm] -> H+ [cytosol] + Zinc [periplasm] | several | - | WP_055518575.1 | -
Cadmium (Cd+2) transport out via proton antiport (periplasm) | Cadmium [cytosol] + H+ [periplasm] -> H+ [cytosol] + Cadmium [periplasm] | several | - | WP_055518575.1 | -
Cadmium (+2) transport in via permease (no H+) | Cadmium [periplasm] -> Cadmium [cytosol] | several | - | - | -
Potassium transport in via proton symport (periplasm) | H+ [periplasm] + Potassium [periplasm] -> H+ [cytosol] + Potassium [cytosol] | several | - | WP_055520747.1 or WP_055520748.1 or WP_055521598.1 | -
Potassium transport out via proton antiport (periplasm) | Potassium [cytosol] + H+ [periplasm] -> H+ [cytosol] + Potassium [periplasm] | several | - | WP_055512089.1 | -
Nickle (Ni+2) transport out via proton antiport (periplasm) | Nickel [cytosol] + H+ [periplasm] -> H+ [cytosol] + Nickel [periplasm] | several | - | WP_055518575.1 | -
Nickel transport via ABC system (uptake, periplasm) | ATP [cytosol] + H2O [cytosol] + Nickel [periplasm] -> ADP [cytosol] + H+ [cytosol] + Nickel [cytosol] + Phosphate [cytosol] | several | 3.6.3.24 | WP_055522318.1 and WP_055522319.1 and WP_055522320.1 | -